# CELSR2
Organism: Equus caballus

Receptors in cell-cell communication lists:
CELSR2: listed by ConnectomeDB2025; inferred from the human pair; PMID 17618280